# Nicotinate and nicotinamide metabolism - Ketogulonicigenium robustum
KEGG pathway kro00760
Organism: Ketogulonicigenium robustum (Prokaryotes > Bacteria > Alphaproteobacteria > Ketogulonicigenium)
Genes are placed on KEGG's reference pathway by orthology. The organism may not use every step.
Class: Metabolism > Metabolism of cofactors and vitamins

Reactions:
- Maleamate => Maleic acid. Maleic acid + Ammonia <=> Maleamate + H2O (R03540, EC 3.5.1.107). Catalysed by maleamate amidohydrolase: BVG79_00051.
- Nicotinate D-ribonucleotide <=> Deamino-NAD+. ATP + Nicotinate D-ribonucleotide <=> Diphosphate + Deamino-NAD+ (R03005, EC 2.7.7.18). Catalysed by nicotinate-nucleotide adenylyltransferase: nadD (BVG79_00661).
- Succinate semialdehyde => Succinate. Succinate semialdehyde + NAD+ + H2O <=> Succinate + NADH + H+ (R00713, EC 1.2.1.16). Catalysed by succinate-semialdehyde dehydrogenase / glutarate-semialdehyde dehydrogenase: gabD (BVG79_00065), gabD (BVG79_00067).
- Succinate semialdehyde => Succinate. Succinate semialdehyde + NADP+ + H2O <=> Succinate + NADPH + H+ (R00714, EC 1.2.1.16, 1.2.1.79). Catalysed by succinate-semialdehyde dehydrogenase / glutarate-semialdehyde dehydrogenase: gabD.
- Nicotinate D-ribonucleotide <=> Nicotinate. Nicotinate D-ribonucleotide + Diphosphate + ADP + Orthophosphate <=> Nicotinate + 5-Phospho-alpha-D-ribose 1-diphosphate + ATP + H2O + H+ (R01724, EC 6.3.4.21). Catalysed by nicotinate phosphoribosyltransferase: pncB (BVG79_02447).
- Nicotinate D-ribonucleotide => Nicotinate D-ribonucleoside. Nicotinate D-ribonucleotide + H2O <=> Nicotinate D-ribonucleoside + Orthophosphate (R03346, EC 3.1.3.5). Catalysed by 5'/3'-nucleotidase: surE (BVG79_00961); 5'-nucleotidase / UDP-sugar diphosphatase: BVG79_01766.
- Nicotinate D-ribonucleoside <=> Nicotinate. Nicotinate D-ribonucleoside + Orthophosphate <=> Nicotinate + alpha-D-Ribose 1-phosphate + H+ (R02295, EC 2.4.2.1). Catalysed by purine-nucleoside phosphorylase: BVG79_00646.
- Deamino-NAD+ => Nicotinate D-ribonucleotide. Deamino-NAD+ + H2O <=> AMP + Nicotinate D-ribonucleotide (R03004, EC 3.6.1.9). Catalysed by nucleoside triphosphate diphosphatase: mazG (BVG79_01185).
- Nicotinamide => Nicotinate. Nicotinamide + H2O <=> Nicotinate + Ammonia (R01268, EC 3.5.1.19). Catalysed by nicotinamidase/pyrazinamidase: pncA (BVG79_02446).
- NAD+ => Nicotinamide D-ribonucleotide. NAD+ + H2O <=> AMP + Nicotinamide D-ribonucleotide (R00103, EC 3.6.1.9). Catalysed by nucleoside triphosphate diphosphatase: mazG.
- Nicotinamide D-ribonucleotide <=> NAD+. ATP + Nicotinamide D-ribonucleotide <=> Diphosphate + NAD+ (R00137, EC 2.7.7.18). Catalysed by nicotinate-nucleotide adenylyltransferase: nadD.
- NAD+ => NADP+. ATP + NAD+ <=> ADP + NADP+ (R00104, EC 2.7.1.23). Catalysed by NAD+ kinase: ppnK (BVG79_01781).
- NAD+ <=> NADP+. NADPH + NAD+ + H+ <=> NADP+ + NADH + H+ (R13176, EC 7.1.1.1). Catalysed by proton-translocating NAD(P)+ transhydrogenase subunit alpha: pntA (BVG79_01447); proton-translocating NAD(P)+ transhydrogenase subunit beta: pntB (BVG79_01446).
- Nicotinamide D-ribonucleotide => Nicotinate D-ribonucleotide. Nicotinamide D-ribonucleotide + H2O <=> Nicotinate D-ribonucleotide + Ammonia (R02322, EC 3.5.1.42). Catalysed by nicotinamide-nucleotide amidase: pncC (BVG79_01306).
- Nicotinamide D-ribonucleotide => Nicotinamide-beta-riboside. Nicotinamide D-ribonucleotide + H2O <=> Nicotinamide-beta-riboside + Orthophosphate (R02323, EC 3.1.3.5). Catalysed by 5'/3'-nucleotidase: surE; 5'-nucleotidase / UDP-sugar diphosphatase: BVG79_01766.
- Nicotinamide-beta-riboside <=> Nicotinamide. Nicotinamide-beta-riboside + Orthophosphate <=> Nicotinamide + alpha-D-Ribose 1-phosphate (R02294, EC 2.4.2.1). Catalysed by purine-nucleoside phosphorylase: BVG79_00646.
